Path2Models BMID000000140310: Drug metabolism - other enzymes
Organism: Herpetosiphon aurantiacus (strain ATCC 23779 / DSM 785)
1 reaction and 1 gene.
The model assigns no subsystems; reactions are grouped by the KEGG pathway of their KEGG reaction, so a group may be only a fragment of its pathway. Arrows are two-way because the pipeline did not curate directions.

1. S-Adenosyl-L-methionine:thiopurine S-methyltransferase (MNXR7696_i), EC 2.1.1.67
   H(+) + 6-methylthiopurine + S-adenosyl-L-homocysteine <=> purine-6-thiol + S-adenosyl-L-methionine  (intracellular)
   Genes: MetaCyc_GHYA_3089_MONOMER
   KEGG R03701, R08236